Organism: Puccinia striiformis. Proteins placed by automatic annotation (unreviewed entries).

Sub-pathway: GMP from XMP (L-Gln route)
Step 1 of 1: GMP synthase (glutamine-hydrolyzing) (EC 6.3.5.2). Genes: PSHT_15018 (A0A2S4UHG3), PSTT_02566 (A0A2S4VZI8)
  XMP + L-glutamine + ATP + H2O = GMP + L-glutamate + AMP + diphosphate + 2 H(+) [RHEA:11680]

Pathway: GMP biosynthesis (purine metabolism) in Puccinia striiformis.
